RNA biosynthesis > transcriptional regulation > B3  transcription factor superfamily > transcription factor (LAV-ABI3)
Panicum hallii, MapMan bin assignment (PLAZA 5.0)

Identifier: 15.5.5.5
Parent bin: RNA biosynthesis > transcriptional regulation > B3  transcription factor superfamily

Genes assigned to this bin (4):
Pahal.6G000700, Pahal.7G337300, Pahal.5G183900, Pahal.5G047500
